ADP-L-glycero-beta-D-manno-heptose biosynthesis in Tangfeifania diversioriginum

Class: Nucleotide-sugar biosynthesis. Proteins placed by automatic annotation (unreviewed entries).

Sub-pathway: ADP-L-glycero-beta-D-manno-heptose from D-glycero-beta-D-manno-heptose 7-phosphate
Step 4 of 4: ADP-glyceromanno-heptose 6-epimerase (EC 5.1.3.20). Genes: hldD (SAMN05444280_1596, A0A1M6PF82)
  ADP-D-glycero-beta-D-manno-heptose = ADP-L-glycero-beta-D-manno-heptose [RHEA:17577]
